Organism: Methylophilus medardicus. Proteins placed by automatic annotation (unreviewed entries).

Sub-pathway: CO(2) and NH(3) from urea (urease route)
Step 1 of 1: urease (EC 3.5.1.5). Genes: ureA (FIU01_03290, A0A5B8CQW2), ureB (FIU01_03295, A0A5B8CR16), ureC (FIU01_03300, A0A5B8CRC2)
  urea + 2 H2O + H(+) = hydrogencarbonate + 2 NH4(+) [RHEA:20557]

Pathway: urea degradation (nitrogen metabolism) in Methylophilus medardicus.
